Glyoxylate and dicarboxylate metabolism in unclassified Parabacteroides (metagenomic species pangenome msp_0694)
Subsystem of Gut microbiome atlas model msp_0694, a genome-scale metabolic model of unclassified Parabacteroides (metagenomic species pangenome msp_0694). It holds 8 reactions.
The model file names no subsystems; reactions are grouped by the subsystem or pathway that their identifiers have in BiGG, VMH, KEGG or MetaCyc, so a group may be only a fragment of its pathway.

reaction | equation | compartment | EC | gene rule | PMID
rxn00328: 4-Hydroxy-2-oxoglutarate glyoxylate-lyase | 4-Hydroxy-2-oxoglutarate => Pyruvate + Glyoxalate | cytosol | 4.1.3.16, 4.1.1.3, 4.1.2.14 | - | -
rxn00324: Glycolate:NADP+ oxidoreductase | NADPH + Glyoxalate + H+ => NADP + Glycolate | cytosol | 1.1.1.79, 1.1.1.26 | - | -
rxn00333: (S)-2-Hydroxy-acid:oxygen 2-oxidoreductase | O2 + Glycolate => H2O2 + Glyoxalate | cytosol | 1.1.3.15 | - | -
rxn00512: Glycolate:NAD+ oxidoreductase | NADH + Glyoxalate + H+ => NAD + Glycolate | cytosol | 1.1.1.26, 1.1.1.29 | - | -
rxn00908: glycine synthase | NAD + Glycine + Tetrahydrofolate <=> NADH + CO2 + NH3 + 5-10-Methylenetetrahydrofolate | cytosol | 2.1.2.10 | - | -
rxn00979: glycolaldehyde:NAD+ oxidoreductase | H2O + NAD + Glycolaldehyde => NADH + 2 H+ + Glycolate | cytosol | 1.2.1.21 | - | -
rxn00980: 2-Phosphoglycolate phosphohydrolase | H2O + 2-Phosphoglycolate => Phosphate + H+ + Glycolate | cytosol | 3.1.3.18 | - | -
rxn01015: Hydroxypyruvate ketol-isomerase | Hydroxypyruvate <=> Tartronate semialdehyde | cytosol | 5.3.1.22 | - | -